Organism: Naumovozyma castellii. Proteins placed by automatic annotation (unreviewed entries).

Sub-pathway: (R)-pantoate from 3-methyl-2-oxobutanoate
Step 1 of 2: 3-methyl-2-oxobutanoate hydroxymethyltransferase (EC 2.1.2.11). Genes: NCAS0B01920 (NCAS_0B01920, G0VBF0)
  (6R)-5,10-methylene-5,6,7,8-tetrahydrofolate + 3-methyl-2-oxobutanoate + H2O = 2-dehydropantoate + (6S)-5,6,7,8-tetrahydrofolate [RHEA:11824]

Sub-pathway: (R)-pantothenate from (R)-pantoate and beta-alanine
Step 1 of 1: pantoate--beta-alanine ligase (AMP-forming) (EC 6.3.2.1). Genes: NCAS0G00270 (NCAS_0G00270, G0VHN0)
  (R)-pantoate + beta-alanine + ATP = (R)-pantothenate + AMP + diphosphate + H(+) [RHEA:10912]

Pathway: (R)-pantothenate biosynthesis (cofactor biosynthesis) in Naumovozyma castellii.
